Organism: Halarcobacter mediterraneus. Proteins placed by automatic annotation (unreviewed entries).

Member: molybdopterin synthase (EC 2.8.1.12). Genes: CP965_11290 (A0A4Q1B000)
  2 [molybdopterin-synthase sulfur-carrier protein]-C-terminal-Gly-aminoethanethioate + cyclic pyranopterin phosphate + H2O = molybdopterin + 2 [molybdopterin-synthase sulfur-carrier protein]-C-terminal Gly-Gly + 2 H(+) [RHEA:26333]
Member: molybdopterin adenylyltransferase (EC 2.7.7.75). Genes: CP965_03580 (A0A4Q1B2D9)
  molybdopterin + ATP + H(+) = adenylyl-molybdopterin + diphosphate [RHEA:31331]
Member: molybdopterin molybdotransferase (EC 2.10.1.1). Genes: CP965_02030 (A0A4Q1AZ23), CP965_05855 (A0A4Q1B3D2)
  adenylyl-molybdopterin + molybdate = Mo-molybdopterin + AMP + H(+) [RHEA:35047]
Member: GTP 3',8-cyclase (EC 4.1.99.22). Genes: moaA (CP965_05300, A0A4Q1AUY8), moaA (CP965_09450, A0A4Q1AYQ5)
  GTP + AH2 + S-adenosyl-L-methionine = (8S)-3',8-cyclo-7,8-dihydroguanosine 5'-triphosphate + 5'-deoxyadenosine + L-methionine + A + H(+) [RHEA:49576]
Member: cyclic pyranopterin monophosphate synthase (EC 4.6.1.17). Genes: moaC (CP965_13285, A0A4Q1AUV7)
  (8S)-3',8-cyclo-7,8-dihydroguanosine 5'-triphosphate = cyclic pyranopterin phosphate + diphosphate [RHEA:49580]

Pathway: molybdopterin biosynthesis (cofactor biosynthesis) in Halarcobacter mediterraneus.
